One subsystem of EMBL GEMs Clostridium caminithermale DSM 15212, a genome-scale metabolic model of Clostridium caminithermale DSM 15212: 5 reactions and 5 genes.
The model file names no subsystems; reactions are grouped by the subsystem or pathway that their identifiers have in BiGG, VMH, KEGG or MetaCyc, so a group may be only a fragment of its pathway.

1. DCMP deaminase, EC 3.5.4.12
   DCMP + H+ + H2O ⇌ DUMP + Ammonium  (cytosol)
   Genes: WP_073146913.1

2. Nucleoside-triphosphatase (UTP), EC 3.6.1.5
   H2O + UTP → H+ + Phosphate + UDP  (cytosol)
   Genes: WP_073147648.1

3. Pyrimidine-nucleoside phosphorylase (cytosine), EC 2.4.2.2
   Cytosine + Alpha-D-Ribose 1-phosphate → Cytidine + Phosphate  (cytosol)
   Genes: WP_073149724.1

4. ITP:cytidine 5'-phosphotransferase, EC 2.7.1.48
   Cytidine + ITP → CMP + H+ + IDP  (cytosol)
   Genes: WP_073146404.1

5. Uridine kinase (ITP:Uridine), EC 2.7.1.48
   ITP + Uridine → H+ + IDP + UMP  (cytosol)
   Genes: WP_073146404.1 or WP_073148178.1

Subsystem: Pyrimidine metabolism